L-isoleucine biosynthesis in Methanospirillum stamsii

Class: Amino-acid biosynthesis. Proteins placed by automatic annotation (unreviewed entries).

Sub-pathway: 2-oxobutanoate from pyruvate
Step 1 of 3: (R)-citramalate synthase (EC 2.3.3.21). Genes: cimA (DLD82_00170, A0A2V2N8M7)
  pyruvate + acetyl-CoA + H2O = (3R)-citramalate + CoA + H(+) [RHEA:19045]

Sub-pathway: L-isoleucine from 2-oxobutanoate
Step 1 of 4: acetolactate synthase (EC 2.2.1.6). Genes: DLD82_00160 (A0A2V2N8D6), ilvB (DLD82_00165, A0A2V2NLQ9)
  2 pyruvate + H(+) = (2S)-2-acetolactate + CO2 [RHEA:25249]
Step 2 of 4: ketol-acid reductoisomerase (NADP(+)) (EC 1.1.1.86); ketol-acid reductoisomerase [NAD(P)(+)] (EC 1.1.1.383); ketol-acid reductoisomerase (NAD(+)) (EC 1.1.1.382). Genes: ilvC (DLD82_00180, A0A2V2NC64)
  (2R)-2,3-dihydroxy-3-methylbutanoate + NADP(+) = (2S)-2-acetolactate + NADPH + H(+) [RHEA:22068]
  (2R,3R)-2,3-dihydroxy-3-methylpentanoate + NADP(+) = (S)-2-ethyl-2-hydroxy-3-oxobutanoate + NADPH + H(+) [RHEA:13493]
  (2R)-2,3-dihydroxy-3-methylbutanoate + NAD(+) = (2S)-2-acetolactate + NADH + H(+) [RHEA:30627]
Step 3 of 4: dihydroxy-acid dehydratase (EC 4.2.1.9). Genes: ilvD (DLD82_06450, A0A2V2NHM9)
  (2R,3R)-2,3-dihydroxy-3-methylpentanoate = (S)-3-methyl-2-oxopentanoate + H2O [RHEA:27694]
  (2R)-2,3-dihydroxy-3-methylbutanoate = 3-methyl-2-oxobutanoate + H2O [RHEA:24809]
Step 4 of 4: branched-chain-amino-acid transaminase (EC 2.6.1.42). Genes: ilvE (DLD82_11480, A0A2V2NCT2)
  L-isoleucine + 2-oxoglutarate = (S)-3-methyl-2-oxopentanoate + L-glutamate [RHEA:24801]
  L-valine + 2-oxoglutarate = 3-methyl-2-oxobutanoate + L-glutamate [RHEA:24813]
  L-leucine + 2-oxoglutarate = 4-methyl-2-oxopentanoate + L-glutamate [RHEA:18321]

Not placed at a step:
Other members. Genes: DLD82_16930 (A0A2V2N2T0)
